Organism: Citrus clementina
Source: PlantRegMap
Method: promoter scan with the factor's binding motif, no further support

Genes with the motif in their promoter (1571):
Ciclev10017466m.g, Ciclev10030254m.g, Ciclev10025206m.g, Ciclev10014483m.g, Ciclev10030523m.g, Ciclev10027142m.g, Ciclev10008747m.g, Ciclev10025246m.g, Ciclev10031999m.g, Ciclev10026010m.g, Ciclev10005241m.g, Ciclev10030877m.g, Ciclev10004200m.g, Ciclev10018257m.g, Ciclev10005105m.g, Ciclev10013576m.g, Ciclev10018622m.g, Ciclev10010030m.g, Ciclev10030351m.g, Ciclev10031189m.g, Ciclev10007132m.g, Ciclev10020083m.g, Ciclev10029537m.g, Ciclev10023666m.g, Ciclev10007103m.g,
Ciclev10016511m.g, Ciclev10018820m.g, Ciclev10023209m.g, Ciclev10023392m.g, Ciclev10010348m.g, Ciclev10014224m.g, Ciclev10003431m.g, Ciclev10025361m.g, Ciclev10003225m.g, Ciclev10010635m.g, Ciclev10006937m.g, Ciclev10003505m.g, Ciclev10000468m.g, Ciclev10010451m.g, Ciclev10011300m.g, Ciclev10000748m.g, Ciclev10022536m.g, Ciclev10009957m.g, Ciclev10007293m.g, Ciclev10029320m.g, Ciclev10033480m.g, Ciclev10031264m.g, Ciclev10030907m.g, Ciclev10006995m.g, Ciclev10009866m.g,
Ciclev10016736m.g, Ciclev10013829m.g, Ciclev10024187m.g, Ciclev10023475m.g, Ciclev10012199m.g, Ciclev10018427m.g, Ciclev10024699m.g, Ciclev10023546m.g, Ciclev10023604m.g, Ciclev10026746m.g, Ciclev10027313m.g, Ciclev10030726m.g, Ciclev10020292m.g, Ciclev10008459m.g, Ciclev10027480m.g, Ciclev10003339m.g, Ciclev10006959m.g, Ciclev10023699m.g, Ciclev10033206m.g, Ciclev10007789m.g, Ciclev10014232m.g, Ciclev10003785m.g, Ciclev10004384m.g, Ciclev10011307m.g, Ciclev10031076m.g,
Ciclev10031182m.g, Ciclev10023915m.g, Ciclev10004041m.g, Ciclev10000844m.g, Ciclev10031969m.g, Ciclev10009827m.g, Ciclev10012247m.g, Ciclev10011190m.g, Ciclev10002059m.g, Ciclev10026243m.g, Ciclev10033083m.g, Ciclev10013795m.g, Ciclev10025029m.g, Ciclev10017491m.g, Ciclev10012677m.g, Ciclev10013411m.g, Ciclev10030776m.g, Ciclev10017252m.g, Ciclev10003259m.g, Ciclev10025744m.g, Ciclev10017321m.g, Ciclev10024227m.g, Ciclev10027513m.g, Ciclev10004478m.g, Ciclev10015513m.g,
Ciclev10025152m.g, Ciclev10028164m.g, Ciclev10026799m.g, Ciclev10001438m.g, Ciclev10028303m.g, Ciclev10020218m.g, Ciclev10022297m.g, Ciclev10019312m.g, Ciclev10004776m.g, Ciclev10021316m.g, Ciclev10014148m.g, Ciclev10031122m.g, Ciclev10008089m.g, Ciclev10001627m.g, Ciclev10009484m.g, Ciclev10006097m.g, Ciclev10005336m.g, Ciclev10010049m.g, Ciclev10028756m.g, Ciclev10025269m.g, Ciclev10024665m.g, Ciclev10013747m.g, Ciclev10027946m.g, Ciclev10033600m.g, Ciclev10009722m.g,
Ciclev10010845m.g, Ciclev10033260m.g, Ciclev10014529m.g, Ciclev10019225m.g, Ciclev10023689m.g, Ciclev10033220m.g, Ciclev10029914m.g, Ciclev10019291m.g, Ciclev10010444m.g, Ciclev10015209m.g, Ciclev10010500m.g, Ciclev10012320m.g, Ciclev10023567m.g, Ciclev10031564m.g, Ciclev10003977m.g, Ciclev10013158m.g, Ciclev10018026m.g, Ciclev10033956m.g, Ciclev10022819m.g, Ciclev10010719m.g, Ciclev10016172m.g, Ciclev10020175m.g, Ciclev10002354m.g, Ciclev10028095m.g, Ciclev10012547m.g,
Ciclev10014439m.g, Ciclev10000919m.g, Ciclev10011486m.g, Ciclev10003665m.g, Ciclev10023282m.g, Ciclev10010175m.g, Ciclev10025352m.g, Ciclev10030111m.g, Ciclev10028779m.g, Ciclev10011710m.g, Ciclev10025792m.g, Ciclev10006891m.g, Ciclev10019374m.g, Ciclev10023333m.g, Ciclev10028892m.g, Ciclev10007467m.g, Ciclev10021861m.g, Ciclev10017455m.g, Ciclev10017632m.g, Ciclev10029615m.g, Ciclev10029135m.g, Ciclev10010678m.g, Ciclev10000009m.g, Ciclev10007378m.g, Ciclev10033072m.g,
Ciclev10010057m.g, Ciclev10001214m.g, Ciclev10030587m.g, Ciclev10027204m.g, Ciclev10005641m.g, Ciclev10033929m.g, Ciclev10018876m.g, Ciclev10011020m.g, Ciclev10017648m.g, Ciclev10015267m.g, Ciclev10012897m.g, Ciclev10025521m.g, Ciclev10013277m.g, Ciclev10009955m.g, Ciclev10014153m.g, Ciclev10027698m.g, Ciclev10003544m.g, Ciclev10030514m.g, Ciclev10017387m.g, Ciclev10013562m.g, Ciclev10027871m.g, Ciclev10030179m.g, Ciclev10015580m.g, Ciclev10023855m.g, Ciclev10000865m.g,
Ciclev10001305m.g, Ciclev10026672m.g, Ciclev10023405m.g, Ciclev10004302m.g, Ciclev10009035m.g, Ciclev10000175m.g, Ciclev10000250m.g, Ciclev10004870m.g, Ciclev10007630m.g, Ciclev10010214m.g, Ciclev10025018m.g, Ciclev10009540m.g, Ciclev10004132m.g, Ciclev10029394m.g, Ciclev10032506m.g, Ciclev10015838m.g, Ciclev10000704m.g, Ciclev10022774m.g, Ciclev10008429m.g, Ciclev10013772m.g, Ciclev10029379m.g, Ciclev10016863m.g, Ciclev10032127m.g, Ciclev10013761m.g, Ciclev10010744m.g,
Ciclev10031528m.g, Ciclev10030588m.g, Ciclev10031369m.g, Ciclev10030115m.g, Ciclev10007423m.g, Ciclev10001101m.g, Ciclev10016151m.g, Ciclev10025057m.g, Ciclev10018473m.g, Ciclev10022419m.g, Ciclev10024512m.g, Ciclev10023570m.g, Ciclev10004362m.g, Ciclev10013444m.g, Ciclev10012381m.g, Ciclev10004699m.g, Ciclev10027979m.g, Ciclev10004634m.g, Ciclev10007579m.g, Ciclev10028601m.g, Ciclev10011934m.g, Ciclev10010578m.g, Ciclev10029499m.g, Ciclev10028138m.g, Ciclev10002205m.g,
Ciclev10013656m.g, Ciclev10021956m.g, Ciclev10025365m.g, Ciclev10003530m.g, Ciclev10028755m.g, Ciclev10003840m.g, Ciclev10021128m.g, Ciclev10028404m.g, Ciclev10020604m.g, Ciclev10032468m.g, Ciclev10020368m.g, Ciclev10031990m.g, Ciclev10031140m.g, Ciclev10016221m.g, Ciclev10023536m.g, Ciclev10027020m.g, Ciclev10007356m.g, Ciclev10001599m.g, Ciclev10023096m.g, Ciclev10023803m.g, Ciclev10031742m.g, Ciclev10027546m.g, Ciclev10009275m.g, Ciclev10000339m.g, Ciclev10017671m.g,
Ciclev10027342m.g, Ciclev10016635m.g, Ciclev10015510m.g, Ciclev10031678m.g, Ciclev10025460m.g, Ciclev10024110m.g, Ciclev10004011m.g, Ciclev10024060m.g, Ciclev10030341m.g, Ciclev10004585m.g, Ciclev10018445m.g, Ciclev10013108m.g, Ciclev10018750m.g, Ciclev10010649m.g, Ciclev10028624m.g, Ciclev10010497m.g, Ciclev10023302m.g, Ciclev10023682m.g, Ciclev10018477m.g, Ciclev10001076m.g, Ciclev10028428m.g, Ciclev10015040m.g, Ciclev10029577m.g, Ciclev10000799m.g, Ciclev10013870m.g,
Ciclev10027483m.g, Ciclev10002029m.g, Ciclev10010547m.g, Ciclev10032029m.g, Ciclev10007753m.g, Ciclev10012342m.g, Ciclev10015265m.g, Ciclev10025535m.g, Ciclev10008537m.g, Ciclev10018885m.g, Ciclev10020717m.g, Ciclev10026181m.g, Ciclev10000080m.g, Ciclev10033807m.g, Ciclev10028610m.g, Ciclev10024531m.g, Ciclev10025816m.g, Ciclev10002036m.g, Ciclev10022654m.g, Ciclev10006721m.g, Ciclev10013845m.g, Ciclev10000029m.g, Ciclev10017368m.g, Ciclev10019222m.g, Ciclev10013669m.g,
Ciclev10005941m.g, Ciclev10012908m.g, Ciclev10010332m.g, Ciclev10003576m.g, Ciclev10023890m.g, Ciclev10018645m.g, Ciclev10028046m.g, Ciclev10011620m.g, Ciclev10004169m.g, Ciclev10024589m.g, Ciclev10029395m.g, Ciclev10006816m.g, Ciclev10029960m.g, Ciclev10013107m.g, Ciclev10027425m.g, Ciclev10011356m.g, Ciclev10027742m.g, Ciclev10020352m.g, Ciclev10030461m.g, Ciclev10016095m.g, Ciclev10021087m.g, Ciclev10023303m.g, Ciclev10029569m.g, Ciclev10033778m.g, Ciclev10015543m.g,
Ciclev10002916m.g, Ciclev10026391m.g, Ciclev10015005m.g, Ciclev10027445m.g, Ciclev10006561m.g, Ciclev10018097m.g, Ciclev10017493m.g, Ciclev10011332m.g, Ciclev10010708m.g, Ciclev10033882m.g, Ciclev10016917m.g, Ciclev10003908m.g, Ciclev10013780m.g, Ciclev10021235m.g, Ciclev10017743m.g, Ciclev10009717m.g, Ciclev10004623m.g, Ciclev10027346m.g, Ciclev10004817m.g, Ciclev10029315m.g, Ciclev10023167m.g, Ciclev10008169m.g, Ciclev10024332m.g, Ciclev10004258m.g, Ciclev10010821m.g,
Ciclev10007902m.g, Ciclev10010896m.g, Ciclev10002705m.g, Ciclev10008790m.g, Ciclev10003846m.g, Ciclev10009812m.g, Ciclev10021040m.g, Ciclev10017689m.g, Ciclev10024933m.g, Ciclev10030601m.g, Ciclev10009845m.g, Ciclev10033896m.g, Ciclev10027726m.g, Ciclev10012311m.g, Ciclev10030008m.g, Ciclev10018993m.g, Ciclev10032971m.g, Ciclev10028378m.g, Ciclev10024541m.g, Ciclev10030914m.g, Ciclev10027088m.g, Ciclev10016247m.g, Ciclev10030657m.g, Ciclev10022440m.g, Ciclev10008061m.g,
Ciclev10023583m.g, Ciclev10023365m.g, Ciclev10011355m.g, Ciclev10015964m.g, Ciclev10020855m.g, Ciclev10006670m.g, Ciclev10004216m.g, Ciclev10007668m.g, Ciclev10012835m.g, Ciclev10032655m.g, Ciclev10003996m.g, Ciclev10023943m.g, Ciclev10032268m.g, Ciclev10029965m.g, Ciclev10027907m.g, Ciclev10012493m.g, Ciclev10003868m.g, Ciclev10024080m.g, Ciclev10024687m.g, Ciclev10031922m.g, Ciclev10029994m.g, Ciclev10026841m.g, Ciclev10027776m.g, Ciclev10017843m.g, Ciclev10032055m.g,
Ciclev10006785m.g, Ciclev10004158m.g, Ciclev10018036m.g, Ciclev10033314m.g, Ciclev10024030m.g, Ciclev10005818m.g, Ciclev10019956m.g, Ciclev10032471m.g, Ciclev10000345m.g, Ciclev10020963m.g, Ciclev10030935m.g, Ciclev10029520m.g, Ciclev10024566m.g, Ciclev10018514m.g, Ciclev10027189m.g, Ciclev10022988m.g, Ciclev10010459m.g, Ciclev10028612m.g, Ciclev10024041m.g, Ciclev10027603m.g, Ciclev10030187m.g, Ciclev10003445m.g, Ciclev10030031m.g, Ciclev10014097m.g, Ciclev10026655m.g,
Ciclev10023781m.g, Ciclev10000934m.g, Ciclev10031130m.g, Ciclev10033449m.g, Ciclev10007532m.g, Ciclev10028300m.g, Ciclev10027315m.g, Ciclev10002994m.g, Ciclev10026534m.g, Ciclev10005304m.g, Ciclev10025762m.g, Ciclev10005973m.g, Ciclev10023980m.g, Ciclev10023693m.g, Ciclev10005082m.g, Ciclev10027474m.g, Ciclev10018259m.g, Ciclev10031881m.g, Ciclev10007418m.g, Ciclev10022675m.g, Ciclev10002843m.g, Ciclev10006879m.g, Ciclev10019473m.g, Ciclev10000600m.g, Ciclev10001326m.g,
Ciclev10001629m.g, Ciclev10003313m.g, Ciclev10019991m.g, Ciclev10021106m.g, Ciclev10007604m.g, Ciclev10031113m.g, Ciclev10014213m.g, Ciclev10032157m.g, Ciclev10013130m.g, Ciclev10022090m.g, Ciclev10019387m.g, Ciclev10009166m.g, Ciclev10015584m.g, Ciclev10006552m.g, Ciclev10017245m.g, Ciclev10006480m.g, Ciclev10030379m.g, Ciclev10012736m.g, Ciclev10023252m.g, Ciclev10001766m.g, Ciclev10022633m.g, Ciclev10021726m.g, Ciclev10018209m.g, Ciclev10026942m.g, Ciclev10013818m.g,
Ciclev10020447m.g, Ciclev10018386m.g, Ciclev10024617m.g, Ciclev10000421m.g, Ciclev10028752m.g, Ciclev10014330m.g, Ciclev10029992m.g, Ciclev10010097m.g, Ciclev10018000m.g, Ciclev10012043m.g, Ciclev10023501m.g, Ciclev10016840m.g, Ciclev10022734m.g, Ciclev10026848m.g, Ciclev10011273m.g, Ciclev10017936m.g, Ciclev10010683m.g, Ciclev10000312m.g, Ciclev10009711m.g, Ciclev10016066m.g, Ciclev10027107m.g, Ciclev10031324m.g, Ciclev10010410m.g, Ciclev10030633m.g, Ciclev10029531m.g,
Ciclev10033025m.g, Ciclev10006287m.g, Ciclev10016441m.g, Ciclev10010151m.g, Ciclev10008568m.g, Ciclev10000115m.g, Ciclev10010842m.g, Ciclev10010774m.g, Ciclev10002084m.g, Ciclev10000685m.g, Ciclev10017332m.g, Ciclev10002907m.g, Ciclev10016599m.g, Ciclev10018038m.g, Ciclev10008801m.g, Ciclev10027338m.g, Ciclev10019927m.g, Ciclev10022924m.g, Ciclev10019100m.g, Ciclev10017981m.g, Ciclev10029380m.g, Ciclev10010834m.g, Ciclev10023879m.g, Ciclev10030569m.g, Ciclev10007737m.g,
Ciclev10009899m.g, Ciclev10020923m.g, Ciclev10017890m.g, Ciclev10026849m.g, Ciclev10003154m.g, Ciclev10014058m.g, Ciclev10008106m.g, Ciclev10024611m.g, Ciclev10029362m.g, Ciclev10001630m.g, Ciclev10007803m.g, Ciclev10016385m.g, Ciclev10019237m.g, Ciclev10030605m.g, Ciclev10006484m.g, Ciclev10001058m.g, Ciclev10007725m.g, Ciclev10018506m.g, Ciclev10033362m.g, Ciclev10004152m.g, Ciclev10006241m.g, Ciclev10003254m.g, Ciclev10021006m.g, Ciclev10004856m.g, Ciclev10005540m.g,
Ciclev10018016m.g, Ciclev10026829m.g, Ciclev10017579m.g, Ciclev10004604m.g, Ciclev10010009m.g, Ciclev10030662m.g, Ciclev10022220m.g, Ciclev10010358m.g, Ciclev10021390m.g, Ciclev10006724m.g, Ciclev10010797m.g, Ciclev10021170m.g, Ciclev10032679m.g, Ciclev10010231m.g, Ciclev10000233m.g, Ciclev10003466m.g, Ciclev10028096m.g, Ciclev10028947m.g, Ciclev10021713m.g, Ciclev10018336m.g, Ciclev10021940m.g, Ciclev10001325m.g, Ciclev10027961m.g, Ciclev10004329m.g, Ciclev10012589m.g,
Ciclev10023532m.g, Ciclev10005260m.g, Ciclev10027970m.g, Ciclev10006513m.g, Ciclev10020039m.g, Ciclev10024839m.g, Ciclev10024982m.g, Ciclev10018123m.g, Ciclev10027495m.g, Ciclev10010169m.g, Ciclev10010564m.g, Ciclev10005598m.g, Ciclev10012066m.g, Ciclev10029047m.g, Ciclev10002229m.g, Ciclev10023954m.g, Ciclev10019950m.g, Ciclev10013560m.g, Ciclev10031651m.g, Ciclev10016236m.g, Ciclev10026642m.g, Ciclev10003185m.g, Ciclev10028129m.g, Ciclev10027517m.g, Ciclev10007381m.g,
Ciclev10013888m.g, Ciclev10019278m.g, Ciclev10016643m.g, Ciclev10016895m.g, Ciclev10025927m.g, Ciclev10005967m.g, Ciclev10016114m.g, Ciclev10011725m.g, Ciclev10013550m.g, Ciclev10002425m.g, Ciclev10028143m.g, Ciclev10004863m.g, Ciclev10004188m.g, Ciclev10025979m.g, Ciclev10025986m.g, Ciclev10030411m.g, Ciclev10029783m.g, Ciclev10027934m.g, Ciclev10004649m.g, Ciclev10029884m.g, Ciclev10010956m.g, Ciclev10004433m.g, Ciclev10026373m.g, Ciclev10005073m.g, Ciclev10032836m.g,
Ciclev10011082m.g, Ciclev10027131m.g, Ciclev10026602m.g, Ciclev10032834m.g, Ciclev10033760m.g, Ciclev10026826m.g, Ciclev10030279m.g, Ciclev10012768m.g, Ciclev10016278m.g, Ciclev10023779m.g, Ciclev10011348m.g, Ciclev10000034m.g, Ciclev10030370m.g, Ciclev10001008m.g, Ciclev10033809m.g, Ciclev10010679m.g, Ciclev10002042m.g, Ciclev10026335m.g, Ciclev10009448m.g, Ciclev10024729m.g, Ciclev10013541m.g, Ciclev10001596m.g, Ciclev10009680m.g, Ciclev10002737m.g, Ciclev10026291m.g,
Ciclev10009394m.g, Ciclev10002090m.g, Ciclev10000069m.g, Ciclev10031295m.g, Ciclev10029617m.g, Ciclev10017712m.g, Ciclev10001250m.g, Ciclev10029999m.g, Ciclev10017219m.g, Ciclev10003643m.g, Ciclev10016277m.g, Ciclev10008480m.g, Ciclev10000753m.g, Ciclev10027506m.g, Ciclev10022042m.g, Ciclev10013633m.g, Ciclev10020110m.g, Ciclev10019470m.g, Ciclev10026517m.g, Ciclev10024606m.g, Ciclev10019565m.g, Ciclev10014999m.g, Ciclev10026557m.g, Ciclev10028851m.g, Ciclev10006044m.g,
Ciclev10028125m.g, Ciclev10010064m.g, Ciclev10031508m.g, Ciclev10013972m.g, Ciclev10023953m.g, Ciclev10000343m.g, Ciclev10012932m.g, Ciclev10023782m.g, Ciclev10019231m.g, Ciclev10002376m.g, Ciclev10025758m.g, Ciclev10023610m.g, Ciclev10032828m.g, Ciclev10017273m.g, Ciclev10010409m.g, Ciclev10033559m.g, Ciclev10032065m.g, Ciclev10014703m.g, Ciclev10019365m.g, Ciclev10031872m.g, Ciclev10012501m.g, Ciclev10010574m.g, Ciclev10009986m.g, Ciclev10003095m.g, Ciclev10032696m.g,
Ciclev10017362m.g, Ciclev10001334m.g, Ciclev10003379m.g, Ciclev10017569m.g, Ciclev10013699m.g, Ciclev10003203m.g, Ciclev10015846m.g, Ciclev10004497m.g, Ciclev10003641m.g, Ciclev10011878m.g, Ciclev10027270m.g, Ciclev10013736m.g, Ciclev10010813m.g, Ciclev10014775m.g, Ciclev10014382m.g, Ciclev10030402m.g, Ciclev10014962m.g, Ciclev10010746m.g, Ciclev10008794m.g, Ciclev10020463m.g, Ciclev10023127m.g, Ciclev10006621m.g, Ciclev10023343m.g, Ciclev10006223m.g, Ciclev10016567m.g,
Ciclev10033918m.g, Ciclev10006293m.g, Ciclev10024525m.g, Ciclev10024767m.g, Ciclev10025964m.g, Ciclev10026851m.g, Ciclev10017734m.g, Ciclev10018137m.g, Ciclev10018563m.g, Ciclev10033674m.g, Ciclev10030655m.g, Ciclev10025103m.g, Ciclev10005198m.g, Ciclev10029967m.g, Ciclev10008518m.g, Ciclev10016191m.g, Ciclev10014254m.g, Ciclev10007642m.g, Ciclev10025686m.g, Ciclev10018844m.g, Ciclev10017167m.g, Ciclev10013527m.g, Ciclev10003111m.g, Ciclev10015269m.g, Ciclev10010485m.g,
Ciclev10002874m.g, Ciclev10024428m.g, Ciclev10024062m.g, Ciclev10002694m.g, Ciclev10023194m.g, Ciclev10024145m.g, Ciclev10006931m.g, Ciclev10009207m.g, Ciclev10019077m.g, Ciclev10004277m.g, Ciclev10024588m.g, Ciclev10005123m.g, Ciclev10019938m.g, Ciclev10012332m.g, Ciclev10024990m.g, Ciclev10002538m.g, Ciclev10000140m.g, Ciclev10032943m.g, Ciclev10005072m.g, Ciclev10025167m.g, Ciclev10018233m.g, Ciclev10019154m.g, Ciclev10012645m.g, Ciclev10000542m.g, Ciclev10028887m.g,
Ciclev10032152m.g, Ciclev10017753m.g, Ciclev10030886m.g, Ciclev10010131m.g, Ciclev10025194m.g, Ciclev10006893m.g, Ciclev10004441m.g, Ciclev10021670m.g, Ciclev10028419m.g, Ciclev10028233m.g, Ciclev10002747m.g, Ciclev10033565m.g, Ciclev10008166m.g, Ciclev10016034m.g, Ciclev10031090m.g, Ciclev10033241m.g, Ciclev10033673m.g, Ciclev10001509m.g, Ciclev10003913m.g, Ciclev10003071m.g, Ciclev10020315m.g, Ciclev10007634m.g, Ciclev10016450m.g, Ciclev10002009m.g, Ciclev10015498m.g,
Ciclev10008411m.g, Ciclev10004574m.g, Ciclev10011241m.g, Ciclev10018315m.g, Ciclev10024315m.g, Ciclev10030571m.g, Ciclev10017595m.g, Ciclev10023219m.g, Ciclev10015537m.g, Ciclev10020027m.g, Ciclev10012705m.g, Ciclev10005501m.g, Ciclev10006483m.g, Ciclev10030356m.g, Ciclev10003392m.g, Ciclev10021622m.g, Ciclev10004055m.g, Ciclev10017527m.g, Ciclev10005761m.g, Ciclev10004932m.g, Ciclev10023549m.g, Ciclev10003115m.g, Ciclev10012757m.g, Ciclev10021220m.g, Ciclev10008900m.g,
Ciclev10033870m.g, Ciclev10000028m.g, Ciclev10033174m.g, Ciclev10023800m.g, Ciclev10014807m.g, Ciclev10002890m.g, Ciclev10013579m.g, Ciclev10012318m.g, Ciclev10017652m.g, Ciclev10024277m.g, Ciclev10004591m.g, Ciclev10019321m.g, Ciclev10026691m.g, Ciclev10013944m.g, Ciclev10010284m.g, Ciclev10025207m.g, Ciclev10027093m.g, Ciclev10030362m.g, Ciclev10009109m.g, Ciclev10019205m.g, Ciclev10033159m.g, Ciclev10016919m.g, Ciclev10030173m.g, Ciclev10019014m.g, Ciclev10010674m.g,
Ciclev10006867m.g, Ciclev10000117m.g, Ciclev10023432m.g, Ciclev10033258m.g, Ciclev10019067m.g, Ciclev10032367m.g, Ciclev10015801m.g, Ciclev10021404m.g, Ciclev10029310m.g, Ciclev10011570m.g, Ciclev10001116m.g, Ciclev10010183m.g, Ciclev10006393m.g, Ciclev10003678m.g, Ciclev10014390m.g, Ciclev10013735m.g, Ciclev10020637m.g, Ciclev10027763m.g, Ciclev10016687m.g, Ciclev10004798m.g, Ciclev10027190m.g, Ciclev10032172m.g, Ciclev10032797m.g, Ciclev10010918m.g, Ciclev10027178m.g,
Ciclev10012900m.g, Ciclev10019826m.g, Ciclev10003823m.g, Ciclev10008413m.g, Ciclev10021118m.g, Ciclev10007884m.g, Ciclev10021732m.g, Ciclev10006652m.g, Ciclev10019518m.g, Ciclev10022209m.g, Ciclev10021261m.g, Ciclev10029222m.g, Ciclev10025428m.g, Ciclev10013649m.g, Ciclev10030432m.g, Ciclev10011139m.g, Ciclev10011788m.g, Ciclev10008862m.g, Ciclev10006545m.g, Ciclev10032233m.g, Ciclev10014723m.g, Ciclev10000060m.g, Ciclev10033608m.g, Ciclev10009036m.g, Ciclev10025417m.g,
Ciclev10032804m.g, Ciclev10029040m.g, Ciclev10013990m.g, Ciclev10018801m.g, Ciclev10026918m.g, Ciclev10003827m.g, Ciclev10006972m.g, Ciclev10017221m.g, Ciclev10003114m.g, Ciclev10032474m.g, Ciclev10009635m.g, Ciclev10029936m.g, Ciclev10022487m.g, Ciclev10010144m.g, Ciclev10003655m.g, Ciclev10003088m.g, Ciclev10013390m.g, Ciclev10019296m.g, Ciclev10033944m.g, Ciclev10007024m.g, Ciclev10016094m.g, Ciclev10003415m.g, Ciclev10018978m.g, Ciclev10021423m.g, Ciclev10032490m.g,
Ciclev10012656m.g, Ciclev10027066m.g, Ciclev10002163m.g, Ciclev10007154m.g, Ciclev10025464m.g, Ciclev10027296m.g, Ciclev10026452m.g, Ciclev10012202m.g, Ciclev10003730m.g, Ciclev10033196m.g, Ciclev10003738m.g, Ciclev10006706m.g, Ciclev10003072m.g, Ciclev10023961m.g, Ciclev10028930m.g, Ciclev10033938m.g, Ciclev10026281m.g, Ciclev10033708m.g, Ciclev10033694m.g, Ciclev10019120m.g, Ciclev10031551m.g, Ciclev10025915m.g, Ciclev10006458m.g, Ciclev10012197m.g, Ciclev10002505m.g,
Ciclev10010314m.g, Ciclev10010193m.g, Ciclev10018700m.g, Ciclev10014450m.g, Ciclev10020741m.g, Ciclev10027222m.g, Ciclev10025108m.g, Ciclev10018804m.g, Ciclev10031701m.g, Ciclev10022731m.g, Ciclev10023402m.g, Ciclev10033801m.g, Ciclev10007989m.g, Ciclev10010946m.g, Ciclev10000467m.g, Ciclev10003080m.g, Ciclev10023701m.g, Ciclev10023596m.g, Ciclev10018318m.g, Ciclev10023029m.g, Ciclev10006761m.g, Ciclev10004399m.g, Ciclev10007368m.g, Ciclev10002739m.g, Ciclev10030808m.g,
Ciclev10024584m.g, Ciclev10020460m.g, Ciclev10028818m.g, Ciclev10024388m.g, Ciclev10014410m.g, Ciclev10000159m.g, Ciclev10031677m.g, Ciclev10000213m.g, Ciclev10020911m.g, Ciclev10007863m.g, Ciclev10019541m.g, Ciclev10009140m.g, Ciclev10001139m.g, Ciclev10003767m.g, Ciclev10003653m.g, Ciclev10001407m.g, Ciclev10012374m.g, Ciclev10007118m.g, Ciclev10033750m.g, Ciclev10001394m.g, Ciclev10012630m.g, Ciclev10031011m.g, Ciclev10011437m.g, Ciclev10011563m.g, Ciclev10011288m.g,
Ciclev10018029m.g, Ciclev10011995m.g, Ciclev10007847m.g, Ciclev10020821m.g, Ciclev10009975m.g, Ciclev10006648m.g, Ciclev10019673m.g, Ciclev10024579m.g, Ciclev10023259m.g, Ciclev10010654m.g, Ciclev10027721m.g, Ciclev10017306m.g, Ciclev10017686m.g, Ciclev10021683m.g, Ciclev10008778m.g, Ciclev10029299m.g, Ciclev10029663m.g, Ciclev10024543m.g, Ciclev10007505m.g, Ciclev10002420m.g, Ciclev10013868m.g, Ciclev10023688m.g, Ciclev10003971m.g, Ciclev10007545m.g, Ciclev10010526m.g,
Ciclev10006725m.g, Ciclev10010866m.g, Ciclev10015323m.g, Ciclev10015353m.g, Ciclev10005329m.g, Ciclev10029333m.g, Ciclev10015184m.g, Ciclev10021219m.g, Ciclev10027760m.g, Ciclev10020581m.g, Ciclev10016920m.g, Ciclev10010336m.g, Ciclev10030542m.g, Ciclev10011285m.g, Ciclev10014282m.g, Ciclev10000086m.g, Ciclev10021398m.g, Ciclev10013746m.g, Ciclev10024873m.g, Ciclev10018735m.g, Ciclev10021454m.g, Ciclev10015469m.g, Ciclev10025787m.g, Ciclev10017704m.g, Ciclev10000510m.g,
Ciclev10016356m.g, Ciclev10007892m.g, Ciclev10023143m.g, Ciclev10010291m.g, Ciclev10018525m.g, Ciclev10000921m.g, Ciclev10017823m.g, Ciclev10002965m.g, Ciclev10024101m.g, Ciclev10002192m.g, Ciclev10023444m.g, Ciclev10016241m.g, Ciclev10014172m.g, Ciclev10003491m.g, Ciclev10028917m.g, Ciclev10001195m.g, Ciclev10030519m.g, Ciclev10005692m.g, Ciclev10024567m.g, Ciclev10025630m.g, Ciclev10017958m.g, Ciclev10007340m.g, Ciclev10033505m.g, Ciclev10025703m.g, Ciclev10017418m.g,
Ciclev10030389m.g, Ciclev10014399m.g, Ciclev10003784m.g, Ciclev10026125m.g, Ciclev10025865m.g, Ciclev10028310m.g, Ciclev10025089m.g, Ciclev10023876m.g, Ciclev10024924m.g, Ciclev10010481m.g, Ciclev10027755m.g, Ciclev10021626m.g, Ciclev10031012m.g, Ciclev10001395m.g, Ciclev10003619m.g, Ciclev10019790m.g, Ciclev10029815m.g, Ciclev10011287m.g, Ciclev10029483m.g, Ciclev10000612m.g, Ciclev10006145m.g, Ciclev10008576m.g, Ciclev10013666m.g, Ciclev10006662m.g, Ciclev10023045m.g,
Ciclev10014079m.g, Ciclev10006692m.g, Ciclev10023438m.g, Ciclev10001677m.g, Ciclev10003625m.g, Ciclev10008116m.g, Ciclev10029153m.g, Ciclev10004654m.g, Ciclev10012269m.g, Ciclev10001428m.g, Ciclev10028276m.g, Ciclev10023598m.g, Ciclev10028168m.g, Ciclev10003594m.g, Ciclev10032703m.g, Ciclev10000375m.g, Ciclev10024314m.g, Ciclev10002409m.g, Ciclev10027565m.g, Ciclev10014958m.g, Ciclev10001773m.g, Ciclev10010670m.g, Ciclev10004118m.g, Ciclev10021874m.g, Ciclev10025690m.g,
Ciclev10023396m.g, Ciclev10001886m.g, Ciclev10025507m.g, Ciclev10021532m.g, Ciclev10007255m.g, Ciclev10019376m.g, Ciclev10018592m.g, Ciclev10018749m.g, Ciclev10022874m.g, Ciclev10013605m.g, Ciclev10027298m.g, Ciclev10009160m.g, Ciclev10006531m.g, Ciclev10019005m.g, Ciclev10028349m.g, Ciclev10005943m.g, Ciclev10003057m.g, Ciclev10018707m.g, Ciclev10004052m.g, Ciclev10021949m.g, Ciclev10031032m.g, Ciclev10012716m.g, Ciclev10018939m.g, Ciclev10020878m.g, Ciclev10002433m.g,
Ciclev10013308m.g, Ciclev10005922m.g, Ciclev10021518m.g, Ciclev10028683m.g, Ciclev10011932m.g, Ciclev10016767m.g, Ciclev10028516m.g, Ciclev10024079m.g, Ciclev10021275m.g, Ciclev10006738m.g, Ciclev10016780m.g, Ciclev10022546m.g, Ciclev10015111m.g, Ciclev10000205m.g, Ciclev10004535m.g, Ciclev10002392m.g, Ciclev10027241m.g, Ciclev10029962m.g, Ciclev10018023m.g, Ciclev10022133m.g, Ciclev10013784m.g, Ciclev10005568m.g, Ciclev10023597m.g, Ciclev10012602m.g, Ciclev10018538m.g,
Ciclev10033074m.g, Ciclev10028796m.g, Ciclev10017329m.g, Ciclev10012995m.g, Ciclev10015465m.g, Ciclev10007905m.g, Ciclev10009204m.g, Ciclev10014540m.g, Ciclev10033324m.g, Ciclev10010996m.g, Ciclev10000940m.g, Ciclev10031487m.g, Ciclev10027077m.g, Ciclev10001002m.g, Ciclev10012852m.g, Ciclev10016087m.g, Ciclev10007883m.g, Ciclev10018484m.g, Ciclev10013509m.g, Ciclev10003350m.g, Ciclev10000276m.g, Ciclev10008765m.g, Ciclev10018934m.g, Ciclev10013848m.g, Ciclev10024039m.g,
Ciclev10010522m.g, Ciclev10017350m.g, Ciclev10007857m.g, Ciclev10019657m.g, Ciclev10026997m.g, Ciclev10009594m.g, Ciclev10030834m.g, Ciclev10030306m.g, Ciclev10026009m.g, Ciclev10023349m.g, Ciclev10025179m.g, Ciclev10019844m.g, Ciclev10008185m.g, Ciclev10009863m.g, Ciclev10007764m.g, Ciclev10007471m.g, Ciclev10005335m.g, Ciclev10024089m.g, Ciclev10018486m.g, Ciclev10019677m.g, Ciclev10017508m.g, Ciclev10033364m.g, Ciclev10003112m.g, Ciclev10003446m.g, Ciclev10025723m.g,
Ciclev10010742m.g, Ciclev10030820m.g, Ciclev10031586m.g, Ciclev10023286m.g, Ciclev10029031m.g, Ciclev10023285m.g, Ciclev10016556m.g, Ciclev10014997m.g, Ciclev10013391m.g, Ciclev10023006m.g, Ciclev10027007m.g, Ciclev10003694m.g, Ciclev10023962m.g, Ciclev10031192m.g, Ciclev10016302m.g, Ciclev10000835m.g, Ciclev10030945m.g, Ciclev10005817m.g, Ciclev10027175m.g, Ciclev10030288m.g, Ciclev10025905m.g, Ciclev10018189m.g, Ciclev10009319m.g, Ciclev10027268m.g, Ciclev10014855m.g,
Ciclev10026218m.g, Ciclev10004081m.g, Ciclev10001824m.g, Ciclev10003902m.g, Ciclev10009082m.g, Ciclev10030768m.g, Ciclev10008337m.g, Ciclev10027352m.g, Ciclev10033156m.g, Ciclev10017986m.g, Ciclev10016774m.g, Ciclev10014352m.g, Ciclev10028571m.g, Ciclev10002108m.g, Ciclev10006672m.g, Ciclev10015233m.g, Ciclev10028023m.g, Ciclev10030308m.g, Ciclev10004153m.g, Ciclev10030744m.g, Ciclev10014718m.g, Ciclev10004259m.g, Ciclev10014795m.g, Ciclev10026688m.g, Ciclev10017924m.g,
Ciclev10001219m.g, Ciclev10020045m.g, Ciclev10028561m.g, Ciclev10020384m.g, Ciclev10013682m.g, Ciclev10010014m.g, Ciclev10014926m.g, Ciclev10000344m.g, Ciclev10009329m.g, Ciclev10010391m.g, Ciclev10016755m.g, Ciclev10001422m.g, Ciclev10024148m.g, Ciclev10029866m.g, Ciclev10000889m.g, Ciclev10011153m.g, Ciclev10024928m.g, Ciclev10006137m.g, Ciclev10033338m.g, Ciclev10013886m.g, Ciclev10013687m.g, Ciclev10007223m.g, Ciclev10024801m.g, Ciclev10004603m.g, Ciclev10029287m.g,
Ciclev10017720m.g, Ciclev10003342m.g, Ciclev10023659m.g, Ciclev10029564m.g, Ciclev10011323m.g, Ciclev10030472m.g, Ciclev10011094m.g, Ciclev10004034m.g, Ciclev10018446m.g, Ciclev10018858m.g, Ciclev10033157m.g, Ciclev10029566m.g, Ciclev10023605m.g, Ciclev10018517m.g, Ciclev10027601m.g, Ciclev10016031m.g, Ciclev10030080m.g, Ciclev10005444m.g, Ciclev10004202m.g, Ciclev10010261m.g, Ciclev10030528m.g, Ciclev10022892m.g, Ciclev10033688m.g, Ciclev10032915m.g, Ciclev10004395m.g,
Ciclev10033184m.g, Ciclev10028809m.g, Ciclev10017082m.g, Ciclev10022137m.g, Ciclev10007818m.g, Ciclev10014778m.g, Ciclev10015455m.g, Ciclev10031144m.g, Ciclev10027680m.g, Ciclev10026994m.g, Ciclev10030581m.g, Ciclev10009985m.g, Ciclev10012971m.g, Ciclev10019728m.g, Ciclev10027133m.g, Ciclev10010868m.g, Ciclev10029094m.g, Ciclev10014083m.g, Ciclev10020232m.g, Ciclev10025268m.g, Ciclev10029241m.g, Ciclev10006718m.g, Ciclev10014669m.g, Ciclev10018117m.g, Ciclev10029205m.g,
Ciclev10023352m.g, Ciclev10007998m.g, Ciclev10027262m.g, Ciclev10005994m.g, Ciclev10026207m.g, Ciclev10031737m.g, Ciclev10012554m.g, Ciclev10006063m.g, Ciclev10001767m.g, Ciclev10013993m.g, Ciclev10017533m.g, Ciclev10022248m.g, Ciclev10004328m.g, Ciclev10000541m.g, Ciclev10029922m.g, Ciclev10027538m.g, Ciclev10024592m.g, Ciclev10009709m.g, Ciclev10032022m.g, Ciclev10011809m.g, Ciclev10022720m.g, Ciclev10022594m.g, Ciclev10010222m.g, Ciclev10032741m.g, Ciclev10013642m.g,
Ciclev10017634m.g, Ciclev10004590m.g, Ciclev10008878m.g, Ciclev10018759m.g, Ciclev10030299m.g, Ciclev10014944m.g, Ciclev10022485m.g, Ciclev10010352m.g, Ciclev10016224m.g, Ciclev10006599m.g, Ciclev10010334m.g, Ciclev10013417m.g, Ciclev10008951m.g, Ciclev10032215m.g, Ciclev10000720m.g, Ciclev10003187m.g, Ciclev10001818m.g, Ciclev10020517m.g, Ciclev10030020m.g, Ciclev10008832m.g, Ciclev10019513m.g, Ciclev10000125m.g, Ciclev10004238m.g, Ciclev10010713m.g, Ciclev10028769m.g,
Ciclev10027186m.g, Ciclev10023623m.g, Ciclev10006606m.g, Ciclev10007588m.g, Ciclev10028858m.g, Ciclev10014120m.g, Ciclev10000719m.g, Ciclev10017513m.g, Ciclev10012274m.g, Ciclev10027353m.g, Ciclev10002938m.g, Ciclev10029606m.g, Ciclev10010156m.g, Ciclev10014317m.g, Ciclev10015185m.g, Ciclev10028481m.g, Ciclev10002504m.g, Ciclev10028255m.g, Ciclev10032274m.g, Ciclev10033998m.g, Ciclev10003432m.g, Ciclev10000172m.g, Ciclev10024458m.g, Ciclev10003968m.g, Ciclev10017930m.g,
Ciclev10030919m.g, Ciclev10006856m.g, Ciclev10018327m.g, Ciclev10028843m.g, Ciclev10013387m.g, Ciclev10010987m.g, Ciclev10028217m.g, Ciclev10033500m.g, Ciclev10013360m.g, Ciclev10026749m.g, Ciclev10001495m.g, Ciclev10029706m.g, Ciclev10030196m.g, Ciclev10013094m.g, Ciclev10024446m.g, Ciclev10021371m.g, Ciclev10006973m.g, Ciclev10028264m.g, Ciclev10021567m.g, Ciclev10002817m.g, Ciclev10011440m.g, Ciclev10001133m.g, Ciclev10030324m.g, Ciclev10030556m.g, Ciclev10003265m.g,
Ciclev10002879m.g, Ciclev10030002m.g, Ciclev10013300m.g, Ciclev10010146m.g, Ciclev10023123m.g, Ciclev10018715m.g, Ciclev10024395m.g, Ciclev10006275m.g, Ciclev10022224m.g, Ciclev10030639m.g, Ciclev10016126m.g, Ciclev10019710m.g, Ciclev10010858m.g, Ciclev10003482m.g, Ciclev10024528m.g, Ciclev10000066m.g, Ciclev10025093m.g, Ciclev10004207m.g, Ciclev10017244m.g, Ciclev10003495m.g, Ciclev10019400m.g, Ciclev10006478m.g, Ciclev10028177m.g, Ciclev10000296m.g, Ciclev10026900m.g,
Ciclev10033443m.g, Ciclev10003460m.g, Ciclev10030160m.g, Ciclev10010758m.g, Ciclev10029697m.g, Ciclev10011472m.g, Ciclev10014171m.g, Ciclev10007023m.g, Ciclev10010550m.g, Ciclev10015629m.g, Ciclev10031049m.g, Ciclev10025341m.g, Ciclev10003243m.g, Ciclev10021681m.g, Ciclev10004847m.g, Ciclev10033652m.g, Ciclev10019688m.g, Ciclev10013610m.g, Ciclev10032716m.g, Ciclev10013405m.g, Ciclev10015527m.g, Ciclev10028528m.g, Ciclev10007261m.g, Ciclev10003270m.g, Ciclev10005542m.g,
Ciclev10030885m.g, Ciclev10020360m.g, Ciclev10023960m.g, Ciclev10023390m.g, Ciclev10030108m.g, Ciclev10009223m.g, Ciclev10001640m.g, Ciclev10031826m.g, Ciclev10022803m.g, Ciclev10017502m.g, Ciclev10010139m.g, Ciclev10006642m.g, Ciclev10026421m.g, Ciclev10005872m.g, Ciclev10028120m.g, Ciclev10024379m.g, Ciclev10027694m.g, Ciclev10003449m.g, Ciclev10002390m.g, Ciclev10018007m.g, Ciclev10010493m.g, Ciclev10024822m.g, Ciclev10010416m.g, Ciclev10017847m.g, Ciclev10013808m.g,
Ciclev10021217m.g, Ciclev10008844m.g, Ciclev10026979m.g, Ciclev10024312m.g, Ciclev10000867m.g, Ciclev10008473m.g, Ciclev10020074m.g, Ciclev10003568m.g, Ciclev10010889m.g, Ciclev10022728m.g, Ciclev10010942m.g, Ciclev10026801m.g, Ciclev10014203m.g, Ciclev10023956m.g, Ciclev10002552m.g, Ciclev10027752m.g, Ciclev10013759m.g, Ciclev10014437m.g, Ciclev10004206m.g, Ciclev10010745m.g, Ciclev10032946m.g

Regulon: Ciclev10005750m.g targets
